One subsystem of Chaetoceros_gracilis_photo (zimmermann-kogadeeva-group/Practical_Metabolic_modelling), a genome-scale metabolic model of Chaetoceros neogracilis: 5 reactions and 6 genes.
The model file names no subsystems; reactions are grouped by the subsystem or pathway that their identifiers have in BiGG, VMH, KEGG or MetaCyc, so a group may be only a fragment of its pathway.

- 2 FADH2, reduced + Myristoyl-ACP (n-C14:0ACP) + 3 Oxygen → 2 FAD, oxidized + 3 H2O + H+ + Heptanal + Pimeloyl-[acyl-carrier protein] in the cytosol. Pimeloyl-[acyl-carrier protein] synthase, no gene assigned.
- L-Alanine + H+ + Pimeloyl-[acyl-carrier protein] → 8-Amino-7-oxononanoate + ACP + CO2 in the cytosol. 8-amino-7-oxononanoate synthase, encoded by g11512_t1.
- ATP + CO2 + 7,8-Diaminononanoate → ADP + Dethiobiotin + 3 H+ + Phosphate in the cytosol. Dethiobiotin synthase (EC 6.3.3.3), encoded by g1424_t1.
- S-Adenosyl-L-methionine + L-Cysteine + Dethiobiotin → L-Alanine + Biotin + 5"-Deoxyadenosine + H+ + L-Methionine in the cytosol. Biotin synthase, encoded by (g11482_t1 and g2385_t1 and g874_t1) or (g11482_t1 and g8101_t1 and g874_t1).
- S-Adenosyl-4-methylthio-2-oxobutanoate + NADH → 2-Oxobutanoate + 5'-Methylthioadenosine + NAD+ in the cytosol. Amob use, no gene assigned.

Subsystem: Cofactor biosynthesis: Biotin biosynthesis